One subsystem of AGORA2 Bacteroides stercoris ERR1204039, a genome-scale metabolic model of Bacteroides stercoris ERR1204039, version 2.01: 3 reactions and 4 genes.

reaction | equation | compartment | EC | gene rule | PMID
Sulfate adenyltransferase | ATP + GTP + Water + sulfate -> 5-adenylyl sulfate(2-) + GDP + hydrogenphosphate + Diphosphate | cytosol | 2.7.7.4 | ERR1204039.contigs.RAST.CDS.945 and ERR1204039.contigs.RAST.CDS.946 | -
AMP,sulfite:thioredoxin-disulfide oxidoreductase(adenosine-5-phosphosulfate-forming) | Water + Phosphoadenosine phosphosulfate + Reduced thioredoxin -> AMP + 2 proton + hydrogenphosphate + Sulfite + Oxidized thioredoxin | cytosol | 1.8.4.10 | ERR1204039.contigs.RAST.CDS.1212 and unknown gene | -
Thioredoxin reductase (EC 1.8.1.9) | proton + Nicotinamide adenine dinucleotide phosphate - reduced + Oxidized thioredoxin <-> Nicotinamide adenine dinucleotide phosphate + Reduced thioredoxin | cytosol | 1.8.1.9 | ERR1204039.contigs.RAST.CDS.2915 | -

Genes: ERR1204039.contigs.RAST.CDS.1212, ERR1204039.contigs.RAST.CDS.945, ERR1204039.contigs.RAST.CDS.946, ERR1204039.contigs.RAST.CDS.2915

Subsystem: Sulfur metabolism